A KEGG organism pathway
Organism: Salvia splendens (scarlet sage) (Eukaryotes > Plants > Eudicots > Mint family)
Projected from a reference pathway through KEGG orthologs, so not all of it need apply to this organism.

Reactions:
  GM1 => GM2. GM1 + H2O <=> GM2 + D-Galactose (R06010, EC 3.2.1.23). Catalysed by beta-galactosidase: 121794204, 121797769.
  GM2 => GM3. GM2 + H2O <=> GM3 + N-Acetyl-D-galactosamine (R06004, EC 3.2.1.52). Catalysed by hexosaminidase: 121752078, 121752079, 121774753, 121775156, 121777512, 121777632, 121780155, 121782925, 121784665, 121784666, 121791188, 121804426.

Name of this pathway: Glycosphingolipid biosynthesis - ganglio series - Salvia splendens (scarlet sage)
KEGG pathway sspl00604
Class: Metabolism > Glycan biosynthesis and metabolism
